Lipoprotein biosynthesis (diacylglyceryl transfer) in Treponema saccharophilum DSM 2985

Class: Protein modification. Proteins placed by automatic annotation (unreviewed entries).

Member: phosphatidylglycerol--prolipoprotein diacylglyceryl transferase (EC 2.5.1.145). Genes: lgt (TresaDRAFT_0669, H7ENB6)
  L-cysteinyl-[prolipoprotein] + a 1,2-diacyl-sn-glycero-3-phospho-(1'-sn-glycerol) = an S-1,2-diacyl-sn-glyceryl-L-cysteinyl-[prolipoprotein] + sn-glycerol 1-phosphate + H(+) [RHEA:56712]
